Pathway: Galactose metabolism - Methanobrevibacter arboriphilus
KEGG pathway maro00052
Organism: Methanobrevibacter arboriphilus (Prokaryotes > Archaea > Methanobacteriota > Methanobrevibacter)
Projected from a reference pathway through KEGG orthologs, so not all of it need apply to this organism.
Only part of this genome's gene assignments is listed here.
Class: Metabolism > Carbohydrate metabolism

## UDP-Galf biosynthesis, UDP-Glc => UDP-Galf (module M01004, complete in this genome)
Step 1: UDP-glucose <=> UDP-alpha-D-galactose (R00291, EC 5.1.3.2). Catalysed by UDP-glucose 4-epimerase: MarbSA_00180, MarbSA_03200, MarbSA_03440.
Step 2: UDP-alpha-D-galactose <=> UDP-alpha-D-galactofuranose (R00505, EC 5.4.99.9). Catalysed by UDP-galactopyranose mutase: MarbSA_20130.

## Further reactions
- D-Glucose 1-phosphate <=> UDP-glucose. UTP + D-Glucose 1-phosphate <=> Diphosphate + UDP-glucose (R00289, EC 2.7.7.9). Catalysed by UTP--glucose-1-phosphate uridylyltransferase: MarbSA_01420.
- D-Glucose 1-phosphate <=> alpha-D-Glucose 6-phosphate (R00959, EC 5.4.2.2). Catalysed by phosphomannomutase / phosphoglucomutase: MarbSA_09610.

## Modules complete in this genome
- UDP-Galf biosynthesis, UDP-Glc => UDP-Galf (M01004)
